EMBL GEMs Yangia pacifica DSM 26894: Tyrosine metabolism
Organism: Yangia pacifica DSM 26894
6 reactions and 7 genes.
The model file names no subsystems; reactions are grouped by the subsystem or pathway that their identifiers have in BiGG, VMH, KEGG or MetaCyc, so a group may be only a fragment of its pathway.

reaction | equation | compartment | EC | gene rule | PMID
34HPPOR: 4 Hydroxyphenylpyruvateoxygen oxidoreductase | 3-(4-Hydroxyphenyl)pyruvate + O2 => CO2 + Homogentisate | cytosol | 1.13.11.27 | - | -
HGNTOR: Homogentisateoxygen 1 2 oxidoreductase  decyclizing | O2 + Homogentisate => H+ + 4 Maleylacetoacetate | cytosol | 1.13.11.5 | WP_092430366.1 | -
MACACI: Maleylacetoacetate isomerase | 4 Maleylacetoacetate => 4 Fumarylacetoacetate | cytosol | 5.2.1.2 | WP_092430358.1 | -
FUMAC: Fumarylacetoacetase | H2O + 4 Fumarylacetoacetate => Acetoacetate + Fumarate + H+ | cytosol | 3.7.1.2 | WP_092430364.1 | -
5CM2HMUDI: 5 carboxymethyl 2 hydroxymuconate delta isomerase | 5-Carboxymethyl-2-hydroxymuconate => 5-Carboxy-2-oxohept-3-enedioate | cytosol | 5.3.3.10 | - | -
HHDDI: 2-hydroxyhepta-2,4-diene-1,7-dioate isomerase | 2-Hydroxyhepta-2-4-dienedioate <=> 2-Oxohept-3-ene-1,7-dioate | cytosol | - | WP_092419842.1 or WP_092426963.1 or WP_092427061.1 or WP_092429616.1 | -